One subsystem of ecModel_batch (Yeast-Species-GEMs, ec_Eremothecium_sinecaudum_GEM), a genome-scale metabolic model of Eremothecium sinecaudum: 3 reactions and 3 genes.

reaction | equation | compartment | EC | gene rule | PMID
sulfate adenylyltransferase | ATP + H+ + sulphate -> 5'-adenylyl sulfate + diphosphate | cytoplasm | 2.7.7.4 | MET3 | -
aspartate kinase (No1) | ATP + L-aspartate + 1.2237e-06 prot_A0A0X8HRB7 -> 4-phospho-L-aspartate + ADP | cytoplasm | - | HOM3 | -
aspartate-semialdehyde dehydrogenase | 4-phospho-L-aspartate + H+ + NADPH -> L-aspartate 4-semialdehyde + NADP(+) + phosphate | cytoplasm | 1.2.1.11 | HOM2 | -

Subsystem: Monobactam biosynthesis